# Cobalamin transport and metabolism - Plantactinospora sp. BB1
KEGG pathway plat04980
Organism: Plantactinospora sp. BB1 (Prokaryotes > Bacteria > Actinomycetota > Plantactinospora)
Genes are placed on KEGG's reference pathway by orthology. The organism may not use every step.
Class: Organismal Systems > Digestive system

## Interactions and regulation (reference wiring, genes placed by orthology)
- C6W10_21660 [MMAB]/C6W10_23050 [MMAB] activates Cob(II)alamin by binding.
- Cobamide coenzyme binds C6W10_22770 [MMAA].

## Genes
- C6W10_21660: ATP:cob(I)alamin adenosyltransferase [K00798; EC 2.5.1.17]
- C6W10_23050: ATP:cob(I)alamin adenosyltransferase [K00798; EC 2.5.1.17]
- C6W10_22770: methylmalonyl Co-A mutase-associated GTPase MeaB [K07588; EC 3.6.5.-]
- C6W10_10235: methionine synthase [K00548; EC 2.1.1.13]
- metH (C6W10_18555): methionine synthase [K00548; EC 2.1.1.13]
